# D-Amino acid metabolism - Romboutsia ilealis
KEGG pathway ril00470
Organism: Romboutsia ilealis (Prokaryotes > Bacteria > Clostridia > Romboutsia)
The steps and any description are KEGG's general ones. This genome's genes are matched to them by orthology.
Only part of this genome's gene assignments is listed here.
Class: Metabolism > Metabolism of other amino acids

## Reactions
- L-Alanine <=> D-Alanine (R00401, EC 5.1.1.1). Catalysed by alanine racemase: CRIB_238, CRIB_70, CRIB_841.
- D-Alanine => D-Alanyl-D-alanine. ATP + 2 D-Alanine <=> ADP + Orthophosphate + D-Alanyl-D-alanine (R01150, EC 6.3.2.4). Catalysed by D-alanine-D-alanine ligase: CRIB_2363.
- D-Glutamine => D-Glutamate. D-Glutamine + H2O <=> D-Glutamate + Ammonia (R01579, EC 3.5.1.2). Catalysed by glutaminase: CRIB_2211.
- D-Glutamate => UDP-N-acetylmuramoyl-L-alanyl-D-glutamate. ATP + UDP-N-acetylmuramoyl-L-alanine + D-Glutamate <=> ADP + Orthophosphate + UDP-N-acetylmuramoyl-L-alanyl-D-glutamate (R02783, EC 6.3.2.9). Catalysed by UDP-N-acetylmuramoylalanine--D-glutamate ligase: CRIB_2001.
- L-Glutamate <=> D-Glutamate (R00260, EC 5.1.1.3). Catalysed by glutamate racemase: CRIB_2362.
- LL-2,6-Diaminoheptanedioate <=> meso-2,6-Diaminoheptanedioate (R02735, EC 5.1.1.7). Catalysed by diaminopimelate epimerase: CRIB_1955.
